Dock1
Organism: Mus musculus (translated from human by orthology)
Evidence: text mining, prediction, high-throughput screens or automatic expansion of pathway diagrams; not curated as such by hand
Identifier: Q8BUR4
Protein name: Dedicator of cytokinesis protein 1

Text-mined or predicted regulation:
1. Phosphorylation at Tyr1811 by Src [REACH, Sparser; PMID 22080864, 25022758, 31032735]; Pdgfra [REACH; PMID 25022758]